Reactions with no subsystem in Nitratireductor pacificus pht 3B
Subsystem of EMBL GEMs Nitratireductor pacificus pht 3B, a genome-scale metabolic model of Nitratireductor pacificus pht 3B. It holds 18 reactions and 14 genes.

reaction | equation | compartment | EC | gene rule | PMID
Alcohol dehydrogenase (propanol) | NAD+ + 1-Propanol ⇌ H+ + NADH + Propanal | cytosol | 1.1.1.202 | WP_008597633.1 | -
Arsenate reductase (thioredoxin) | Arsenate + Reduced thioredoxin → Arsenite + H2O + Oxidized thioredoxin | cytosol | 1.20.4.4 | WP_008593797.1 | -
3 hydroxyacyl CoA dehydratase  3 hydroxydodecanoyl CoA | (S)-3-Hydroxydodecanoyl-CoA ⇌ H2O + Trans Dodec 2 enoyl CoA | cytosol | - | WP_008594141.1 or WP_008594703.1 | -
NAD(P)H-flavin oxidoreductase | Reduced FMN + NADP+ → FMN + H+ + NADPH | cytosol | 1.5.1.39 | WP_008598840.1 | -
Glutaredoxin reductase | Glutaredoxin (oxidized) + 2 Reduced glutathione → Glutaredoxin (reduced) + Oxidized glutathione | cytosol | 1.8.4.2 | WP_008595932.1 or WP_008598069.1 | -
SCYSSL | 2 Reduced glutathione + S-Sulfo-L-cysteine ⇌ L-Cysteine + Oxidized glutathione + H+ + Sulfite | cytosol | - | - | -
Cysteine lyase (nadph) | L-Cysteine + H+ + NADPH → L-Alanine + Hydrogen sulfide + NADP+ | cytosol | - | WP_008597823.1 | -
Biomass reaction | 0.000215957 10-Formyltetrahydrofolate + 0.497466 L-Alanine + 0.000215957 S-Adenosyl-L-methionine + 0.286451 L-Arginine + 0.233442 L-Asparagine + 0.233442 L-Aspartate + 52.4155 ATP + 0.00504062 Calcium + 0.00504062 Chloride + 0.000557809 CoA + 9.68419e-05 Co2+ + 0.129292 CTP + 0.000686609 Cu2+ + 0.0886878 L-Cysteine + 0.0253397 DATP + 0.0261638 DCTP + 0.0261638 DGTP + 0.0253397 DTTP + 0.000215957 FAD + 0.00650293 Fe2+ + 0.00756142 Fe3+ + 0.254849 L-Glutamine + 0.254849 L-Glutamate + 0.59329 Glycine + 0.208303 GTP + 47.0666 H2O + 0.0917461 L-Histidine + 0.281354 L-Isoleucine + 0.189029 Potassium + 0.436303 L-Leucine + 0.332324 L-Lysine + 0.148832 L-Methionine + 0.00840103 Magnesium + 0.000215957 5,10-Methylenetetrahydrofolate + 0.000669178 Mn2+ + 9.68419e-05 Menaquinol 8 + 0.00177318 NAD+ + 0.000432883 NADP+ + 0.179414 L-Phenylalanine + 0.214074 L-Proline + 0.000215957 Pyridoxal 5'-phosphate + 0.000215957 Riboflavin + 0.208977 L-Serine + 0.004201 Sulfate + 0.000215957 5,6,7,8-Tetrahydrofolate + 0.000215957 Thiamine diphosphate + 0.245675 L-Threonine + 0.0550478 L-Tryptophan + 0.133541 L-Tyrosine + 0.0968419 Undecaprenyl-diphospho-N-acetylmuramoyl-(N-acetylglucosamine)-L-ala-D-glu-meso-2,6-diaminopimeloyl-D-ala-D-ala + 0.139553 UTP + 0.409798 L-Valine + 0.000330231 Zinc → 52.2462 ADP + 52.2462 H+ + 52.242 Phosphate + 0.749462 Diphosphate | cytosol | - | - | -
O succinylhomoserine lyase  L cysteine | L-Cysteine + O-Succinyl-L-homoserine → H+ + Succinate + L Cystathionine | cytosol | - | WP_008597759.1 | -
Cystathionine g lyase | H2O + L Cystathionine → 2-Oxobutanoate + L-Cysteine + Ammonium | cytosol | - | WP_008597759.1 | -
Cystathionine b lyase | H2O + L Cystathionine → L-Homocysteine + Ammonium + Pyruvate | cytosol | - | WP_008597759.1 | -
L-alanine dehydrogenase | H+ + NADH + Ammonium + Pyruvate → L-Alanine + H2O + NAD+ | cytosol | 1.4.1.1 | WP_008593336.1 | -
3 hydroxyacyl CoA dehydrogenase  acetoacetyl CoA | Acetoacetyl-CoA + H+ + NADH ⇌ NAD+ + S 3 Hydroxybutyryl CoA | cytosol | - | WP_008598101.1 | -
3 hydroxyacyl CoA dehydratase  3 hydroxybutanoyl CoA | S 3 Hydroxybutyryl CoA ⇌ Crotonoyl-CoA + H2O | cytosol | - | WP_008594141.1 or WP_008594703.1 | -
HOPNTAL3 | 4-Hydroxy-2-oxopentanoate → Acetaldehyde + Pyruvate | cytosol | 4.1.3.39 | - | -
Acetohydroxy acid isomeroreductase | (S)-2-Acetolactate + H+ + NADPH → (R)-2,3-Dihydroxy-3-methylbutanoate + NADP+ | cytosol | 1.1.1.86 | WP_008593066.1 | -
Phosphoglycerate kinase | 3-Phospho-D-glyceroyl phosphate + ADP ⇌ 3-Phospho-D-glycerate + ATP | cytosol | - | WP_008596943.1 | -
Phosphoglycerate mutase | 3-Phospho-D-glycerate ⇌ D-Glycerate 2-phosphate | cytosol | 5.4.2.12 | WP_008594534.1 | -